MapMan bin: Enzyme classification > EC_1 oxidoreductases > EC_1 > 4 oxidoreductase acting on CH-NH2 group of donor
Species: Cyanidioschyzon merolae
Database: MapMan bin assignment (Mercator4 X4, Ensembl Plants 39)
Identifier: 50.1.4
Parent bin: Enzyme classification > EC_1 oxidoreductases

Genes assigned to this bin (4):
CYME_CMS002C, CYME_CMI002C, CYME_CMM155C, CYME_CMT003C
